N-acetylmuramate degradation in Dictyobacter vulcani

Class: Amino-sugar metabolism. Proteins placed by automatic annotation (unreviewed entries).

Member: N-acetylmuramic acid 6-phosphate etherase (EC 4.2.1.126). Genes: murQ (KDW_03250, A0A5J4KEZ9), murQ2 (KDW_23880, A0A5J4KSN8)
  N-acetyl-D-muramate 6-phosphate + H2O = N-acetyl-D-glucosamine 6-phosphate + (R)-lactate [RHEA:26410]
